Cobalamin transport and metabolism - Metapseudomonas resinovorans
KEGG pathway pre04980
Organism: Metapseudomonas resinovorans (Prokaryotes > Bacteria > other Gammaproteobacteria > Metapseudomonas)
Genes are placed on KEGG's reference pathway by orthology. The organism may not use every step.
Class: Organismal Systems > Digestive system

## Interactions and regulation (reference wiring, genes placed by orthology)
Key: -> activation, -| inhibition, => induced expression, =| repressed expression, --- binding, -+- dissociation, ..> indirect effect, -/- lost interaction, ... state change.
PCA10_10900 [MMAB] -> Cob(II)alamin (binding/association)

## Genes
PCA10_10900: ATP--cob(I)alamin adenosyltransferase [K00798; EC 2.5.1.17]
metH (PCA10_36480): methionine synthase [K00548; EC 2.1.1.13]
